Organism: Propionispira arboris. Proteins placed by automatic annotation (unreviewed entries).

Sub-pathway: L-threonine from L-aspartate
Step 1 of 5: aspartate kinase (EC 2.7.2.4). Genes: SAMN05660742_10522 (A0A1H6XGK8)
  L-aspartate + ATP = 4-phospho-L-aspartate + ADP [RHEA:23776]
Step 2 of 5: aspartate-semialdehyde dehydrogenase (EC 1.2.1.11). Genes: asd (SAMN05660742_103139, A0A1H6W2B8)
  L-aspartate 4-semialdehyde + phosphate + NADP(+) = 4-phospho-L-aspartate + NADPH + H(+) [RHEA:24284]
Step 3 of 5: homoserine dehydrogenase (EC 1.1.1.3). Genes: SAMN05660742_10361 (A0A1H6W001)
  L-homoserine + NADP(+) = L-aspartate 4-semialdehyde + NADPH + H(+) [RHEA:15761]
Step 4 of 5: homoserine kinase (EC 2.7.1.39). Genes: thrB (SAMN05660742_10362, A0A1H6VRY7)
  L-homoserine + ATP = O-phospho-L-homoserine + ADP + H(+) [RHEA:13985]

Pathway: L-threonine biosynthesis (amino-acid biosynthesis) in Propionispira arboris.
